Pathway: Fatty acid biosynthesis - Loigolactobacillus backii
KEGG pathway lbt00061
Organism: Loigolactobacillus backii (Prokaryotes > Bacteria > Bacilli > Loigolactobacillus)
Genes are placed on KEGG's reference pathway by orthology. The organism may not use every step.
Class: Metabolism > Lipid metabolism

Fatty acid biosynthesis, elongation (module M00083, complete in this genome)
1. Acetyl-[acyl-carrier protein] + Malonyl-[acyl-carrier protein] => Acetoacetyl-[acp]. Acetyl-[acyl-carrier protein] + Malonyl-[acyl-carrier protein] <=> Acetoacetyl-[acp] + CO2 + Acyl-carrier protein (R04355, EC 2.3.1.179). Catalysed by 3-oxoacyl-[acyl-carrier-protein] synthase II: AYR52_13195.
2. Acetoacetyl-[acp] <=> (3R)-3-Hydroxybutanoyl-[acyl-carrier protein]. (3R)-3-Hydroxybutanoyl-[acyl-carrier protein] + NADP+ <=> Acetoacetyl-[acp] + NADPH + H+ (R04533, EC 1.1.1.100). Catalysed by 3-oxoacyl-[acyl-carrier protein] reductase: AYR52_12725, AYR52_05135, AYR52_13190, AYR52_06840.
3. (3R)-3-Hydroxybutanoyl-[acyl-carrier protein] <=> But-2-enoyl-[acyl-carrier protein]. (3R)-3-Hydroxybutanoyl-[acyl-carrier protein] <=> But-2-enoyl-[acyl-carrier protein] + H2O (R04428, EC 4.2.1.59). Catalysed by 3-hydroxyacyl-[acyl-carrier-protein] dehydratase: AYR52_13165, AYR52_13205.
4. But-2-enoyl-[acyl-carrier protein] <=> Butyryl-[acp]. Butyryl-[acp] + NAD+ <=> But-2-enoyl-[acyl-carrier protein] + NADH + H+ (R04429, EC 1.3.1.9). Catalysed by enoyl-[acyl-carrier protein] reductase I: AYR52_13230. Alternatively: Butyryl-[acp] + NADP+ <=> But-2-enoyl-[acyl-carrier protein] + NADPH + H+ (R04430, EC 1.3.1.10). Catalysed by enoyl-[acyl-carrier protein] reductase I: AYR52_13230.
5. Butyryl-[acp] + Malonyl-[acyl-carrier protein] => 3-Oxohexanoyl-[acp]. Butyryl-[acp] + Malonyl-[acyl-carrier protein] <=> 3-Oxohexanoyl-[acp] + CO2 + Acyl-carrier protein (R04952, EC 2.3.1.179). Catalysed by 3-oxoacyl-[acyl-carrier-protein] synthase II: AYR52_13195.
6. 3-Oxohexanoyl-[acp] <=> (3R)-3-Hydroxyhexanoyl-[acyl-carrier protein]. (3R)-3-Hydroxyhexanoyl-[acyl-carrier protein] + NADP+ <=> 3-Oxohexanoyl-[acp] + NADPH + H+ (R04953, EC 1.1.1.100). Catalysed by 3-oxoacyl-[acyl-carrier protein] reductase: AYR52_12725, AYR52_05135, AYR52_13190, AYR52_06840.
7. (3R)-3-Hydroxyhexanoyl-[acyl-carrier protein] <=> trans-Hex-2-enoyl-[acp]. (3R)-3-Hydroxyhexanoyl-[acyl-carrier protein] <=> trans-Hex-2-enoyl-[acp] + H2O (R04954, EC 4.2.1.59). Catalysed by 3-hydroxyacyl-[acyl-carrier-protein] dehydratase: AYR52_13165, AYR52_13205.
8. trans-Hex-2-enoyl-[acp] <=> Hexanoyl-[acp]. Hexanoyl-[acp] + NAD+ <=> trans-Hex-2-enoyl-[acp] + NADH + H+ (R04955, EC 1.3.1.9). Catalysed by enoyl-[acyl-carrier protein] reductase I: AYR52_13230. Alternatively: Hexanoyl-[acp] + NADP+ <=> trans-Hex-2-enoyl-[acp] + NADPH + H+ (R04956, EC 1.3.1.10). Catalysed by enoyl-[acyl-carrier protein] reductase I: AYR52_13230.
9. Hexanoyl-[acp] + Malonyl-[acyl-carrier protein] => 3-Oxooctanoyl-[acp]. Hexanoyl-[acp] + Malonyl-[acyl-carrier protein] <=> 3-Oxooctanoyl-[acp] + CO2 + Acyl-carrier protein (R04957, EC 2.3.1.179). Catalysed by 3-oxoacyl-[acyl-carrier-protein] synthase II: AYR52_13195.
10. 3-Oxooctanoyl-[acp] <=> (3R)-3-Hydroxyoctanoyl-[acyl-carrier protein]. (3R)-3-Hydroxyoctanoyl-[acyl-carrier protein] + NADP+ <=> 3-Oxooctanoyl-[acp] + NADPH + H+ (R04536, EC 1.1.1.100). Catalysed by 3-oxoacyl-[acyl-carrier protein] reductase: AYR52_12725, AYR52_05135, AYR52_13190, AYR52_06840.
11. (3R)-3-Hydroxyoctanoyl-[acyl-carrier protein] <=> trans-Oct-2-enoyl-[acp]. (3R)-3-Hydroxyoctanoyl-[acyl-carrier protein] <=> trans-Oct-2-enoyl-[acp] + H2O (R04537, EC 4.2.1.59). Catalysed by 3-hydroxyacyl-[acyl-carrier-protein] dehydratase: AYR52_13165, AYR52_13205.
12. trans-Oct-2-enoyl-[acp] <=> Octanoyl-[acp]. Octanoyl-[acp] + NAD+ <=> trans-Oct-2-enoyl-[acp] + NADH + H+ (R04958, EC 1.3.1.9). Catalysed by enoyl-[acyl-carrier protein] reductase I: AYR52_13230. Alternatively: Octanoyl-[acp] + NADP+ <=> trans-Oct-2-enoyl-[acp] + NADPH + H+ (R04959, EC 1.3.1.10). Catalysed by enoyl-[acyl-carrier protein] reductase I: AYR52_13230.
13. Octanoyl-[acp] + Malonyl-[acyl-carrier protein] => 3-Oxodecanoyl-[acp]. Octanoyl-[acp] + Malonyl-[acyl-carrier protein] <=> 3-Oxodecanoyl-[acp] + CO2 + Acyl-carrier protein (R04960, EC 2.3.1.179). Catalysed by 3-oxoacyl-[acyl-carrier-protein] synthase II: AYR52_13195.
14. 3-Oxodecanoyl-[acp] <=> (3R)-3-Hydroxydecanoyl-[acyl-carrier protein]. (3R)-3-Hydroxydecanoyl-[acyl-carrier protein] + NADP+ <=> 3-Oxodecanoyl-[acp] + NADPH (R04534, EC 1.1.1.100). Catalysed by 3-oxoacyl-[acyl-carrier protein] reductase: AYR52_12725, AYR52_05135, AYR52_13190, AYR52_06840.
15. (3R)-3-Hydroxydecanoyl-[acyl-carrier protein] <=> trans-Dec-2-enoyl-[acp]. (3R)-3-Hydroxydecanoyl-[acyl-carrier protein] <=> trans-Dec-2-enoyl-[acp] + H2O (R04535, EC 4.2.1.59). Catalysed by 3-hydroxyacyl-[acyl-carrier-protein] dehydratase: AYR52_13165, AYR52_13205.
16. trans-Dec-2-enoyl-[acp] <=> Decanoyl-[acp]. Decanoyl-[acp] + NAD+ <=> trans-Dec-2-enoyl-[acp] + NADH + H+ (R04961, EC 1.3.1.9). Catalysed by enoyl-[acyl-carrier protein] reductase I: AYR52_13230. Alternatively: Decanoyl-[acp] + NADP+ <=> trans-Dec-2-enoyl-[acp] + NADPH + H+ (R04962, EC 1.3.1.10). Catalysed by enoyl-[acyl-carrier protein] reductase I: AYR52_13230.
17. Decanoyl-[acp] + Malonyl-[acyl-carrier protein] => 3-Oxododecanoyl-[acp]. Decanoyl-[acp] + Malonyl-[acyl-carrier protein] <=> 3-Oxododecanoyl-[acp] + CO2 + Acyl-carrier protein (R04963, EC 2.3.1.179). Catalysed by 3-oxoacyl-[acyl-carrier-protein] synthase II: AYR52_13195.
18. 3-Oxododecanoyl-[acp] <=> (3R)-3-Hydroxydodecanoyl-[acyl-carrier protein]. (3R)-3-Hydroxydodecanoyl-[acyl-carrier protein] + NADP+ <=> 3-Oxododecanoyl-[acp] + NADPH + H+ (R04964, EC 1.1.1.100). Catalysed by 3-oxoacyl-[acyl-carrier protein] reductase: AYR52_12725, AYR52_05135, AYR52_13190, AYR52_06840.
19. (3R)-3-Hydroxydodecanoyl-[acyl-carrier protein] <=> trans-Dodec-2-enoyl-[acp]. (3R)-3-Hydroxydodecanoyl-[acyl-carrier protein] <=> trans-Dodec-2-enoyl-[acp] + H2O (R04965, EC 4.2.1.59). Catalysed by 3-hydroxyacyl-[acyl-carrier-protein] dehydratase: AYR52_13165, AYR52_13205.
20. trans-Dodec-2-enoyl-[acp] <=> Dodecanoyl-[acyl-carrier protein]. Dodecanoyl-[acyl-carrier protein] + NAD+ <=> trans-Dodec-2-enoyl-[acp] + NADH + H+ (R04724, EC 1.3.1.9). Catalysed by enoyl-[acyl-carrier protein] reductase I: AYR52_13230. Alternatively: Dodecanoyl-[acyl-carrier protein] + NADP+ <=> trans-Dodec-2-enoyl-[acp] + NADPH + H+ (R04725, EC 1.3.1.10). Catalysed by enoyl-[acyl-carrier protein] reductase I: AYR52_13230.
21. Dodecanoyl-[acyl-carrier protein] + Malonyl-[acyl-carrier protein] => 3-Oxotetradecanoyl-[acp]. Dodecanoyl-[acyl-carrier protein] + Malonyl-[acyl-carrier protein] <=> 3-Oxotetradecanoyl-[acp] + CO2 + Acyl-carrier protein (R04726, EC 2.3.1.179). Catalysed by 3-oxoacyl-[acyl-carrier-protein] synthase II: AYR52_13195.
22. 3-Oxotetradecanoyl-[acp] <=> (3R)-3-Hydroxytetradecanoyl-[acyl-carrier protein]. (3R)-3-Hydroxytetradecanoyl-[acyl-carrier protein] + NADP+ <=> 3-Oxotetradecanoyl-[acp] + NADPH + H+ (R04566, EC 1.1.1.100). Catalysed by 3-oxoacyl-[acyl-carrier protein] reductase: AYR52_12725, AYR52_05135, AYR52_13190, AYR52_06840.
23. (3R)-3-Hydroxytetradecanoyl-[acyl-carrier protein] <=> trans-Tetradec-2-enoyl-[acp]. (3R)-3-Hydroxytetradecanoyl-[acyl-carrier protein] <=> trans-Tetradec-2-enoyl-[acp] + H2O (R04568, EC 4.2.1.59). Catalysed by 3-hydroxyacyl-[acyl-carrier-protein] dehydratase: AYR52_13165, AYR52_13205.
24. trans-Tetradec-2-enoyl-[acp] <=> Tetradecanoyl-[acp]. Tetradecanoyl-[acp] + NAD+ <=> trans-Tetradec-2-enoyl-[acp] + NADH + H+ (R04966, EC 1.3.1.9). Catalysed by enoyl-[acyl-carrier protein] reductase I: AYR52_13230. Alternatively: Tetradecanoyl-[acp] + NADP+ <=> trans-Tetradec-2-enoyl-[acp] + NADPH + H+ (R04967, EC 1.3.1.10). Catalysed by enoyl-[acyl-carrier protein] reductase I: AYR52_13230.
25. Tetradecanoyl-[acp] + Malonyl-[acyl-carrier protein] => 3-Oxohexadecanoyl-[acp]. Tetradecanoyl-[acp] + Malonyl-[acyl-carrier protein] <=> 3-Oxohexadecanoyl-[acp] + CO2 + Acyl-carrier protein (R04968, EC 2.3.1.179). Catalysed by 3-oxoacyl-[acyl-carrier-protein] synthase II: AYR52_13195.
26. 3-Oxohexadecanoyl-[acp] <=> (3R)-3-Hydroxypalmitoyl-[acyl-carrier protein]. (3R)-3-Hydroxypalmitoyl-[acyl-carrier protein] + NADP+ <=> 3-Oxohexadecanoyl-[acp] + NADPH + H+ (R04543, EC 1.1.1.100). Catalysed by 3-oxoacyl-[acyl-carrier protein] reductase: AYR52_12725, AYR52_05135, AYR52_13190, AYR52_06840.
27. (3R)-3-Hydroxypalmitoyl-[acyl-carrier protein] <=> trans-Hexadec-2-enoyl-[acp]. (3R)-3-Hydroxypalmitoyl-[acyl-carrier protein] <=> trans-Hexadec-2-enoyl-[acp] + H2O (R04544, EC 4.2.1.59). Catalysed by 3-hydroxyacyl-[acyl-carrier-protein] dehydratase: AYR52_13165, AYR52_13205.
28. trans-Hexadec-2-enoyl-[acp] <=> Hexadecanoyl-[acp]. Hexadecanoyl-[acp] + NAD+ <=> trans-Hexadec-2-enoyl-[acp] + NADH + H+ (R04969, EC 1.3.1.9). Catalysed by enoyl-[acyl-carrier protein] reductase I: AYR52_13230. Alternatively: Hexadecanoyl-[acp] + NADP+ <=> trans-Hexadec-2-enoyl-[acp] + NADPH + H+ (R04970, EC 1.3.1.10). Catalysed by enoyl-[acyl-carrier protein] reductase I: AYR52_13230.

Fatty acid biosynthesis, initiation (module M00082, complete in this genome)
1. Acetyl-CoA <=> Malonyl-CoA. ATP + Acetyl-CoA + HCO3- <=> ADP + Orthophosphate + Malonyl-CoA (R00742, EC 6.4.1.2). Catalysed by acetyl-CoA carboxylase, biotin carboxylase subunit: AYR52_13215, AYR52_01565, AYR52_09235; acetyl-CoA carboxylase carboxyl transferase subunit alpha: AYR52_13225, AYR52_01575; acetyl-CoA carboxylase carboxyl transferase subunit beta: AYR52_13220, AYR52_01570; acetyl-CoA carboxylase biotin carboxyl carrier protein: AYR52_13200, AYR52_01560, AYR52_09240.
2. Malonyl-CoA => Malonyl-[acyl-carrier protein]. Malonyl-CoA + Acyl-carrier protein <=> CoA + Malonyl-[acyl-carrier protein] (R01626, EC 2.3.1.39). Catalysed by [acyl-carrier-protein] S-malonyltransferase: AYR52_13185.
3. From the substrate of step 1: Acetyl-CoA => Acetyl-[acyl-carrier protein]. Reaction R01624. No gene is listed for this step.
4. Acetyl-[acyl-carrier protein] + Malonyl-[acyl-carrier protein] => Acetoacetyl-[acp]. Reaction R04355 (AYR52_13195), as in step 1 of module M00083.
Alternative to steps 3-4: Acetyl-CoA + Malonyl-[acyl-carrier protein] => Acetoacetyl-[acp]. Acetyl-CoA + Malonyl-[acyl-carrier protein] <=> Acetoacetyl-[acp] + CoA + CO2 (R10707, EC 2.3.1.180). Catalysed by 3-oxoacyl-[acyl-carrier-protein] synthase III: AYR52_13175, AYR52_01555.

Further reactions
Acyl-[acyl-carrier protein] + Malonyl-[acyl-carrier protein] => 3-Oxoacyl-[acyl-carrier protein]. Acyl-[acyl-carrier protein] + Malonyl-[acyl-carrier protein] <=> 3-Oxoacyl-[acyl-carrier protein] + CO2 + Acyl-carrier protein (R02768, EC 2.3.1.179). Catalysed by 3-oxoacyl-[acyl-carrier-protein] synthase II: AYR52_13195.
3-Oxoacyl-[acyl-carrier protein] <=> (3R)-3-Hydroxyacyl-[acyl-carrier protein]. (3R)-3-Hydroxyacyl-[acyl-carrier protein] + NADP+ <=> 3-Oxoacyl-[acyl-carrier protein] + NADPH + H+ (R02767, EC 1.1.1.100). Catalysed by 3-oxoacyl-[acyl-carrier protein] reductase: AYR52_12725, AYR52_05135, AYR52_13190, AYR52_06840.
(3R)-3-Hydroxyacyl-[acyl-carrier protein] <=> trans-2,3-Dehydroacyl-[acyl-carrier protein]. (3R)-3-Hydroxyacyl-[acyl-carrier protein] <=> trans-2,3-Dehydroacyl-[acyl-carrier protein] + H2O (R10208, EC 4.2.1.59). Catalysed by 3-hydroxyacyl-[acyl-carrier-protein] dehydratase: AYR52_13165, AYR52_13205.
trans-2,3-Dehydroacyl-[acyl-carrier protein] <=> Acyl-[acyl-carrier protein]. Acyl-[acyl-carrier protein] + NAD+ <=> trans-2,3-Dehydroacyl-[acyl-carrier protein] + NADH + H+ (R01403, EC 1.3.1.9). Catalysed by enoyl-[acyl-carrier protein] reductase I: AYR52_13230.
trans-2,3-Dehydroacyl-[acyl-carrier protein] <=> Acyl-[acyl-carrier protein]. Acyl-[acyl-carrier protein] + NADP+ <=> trans-2,3-Dehydroacyl-[acyl-carrier protein] + NADPH + H+ (R01404, EC 1.3.1.10). Catalysed by enoyl-[acyl-carrier protein] reductase I: AYR52_13230.
Hexadecanoyl-[acp] + Malonyl-[acyl-carrier protein] => 3-Oxostearoyl-[acp]. Hexadecanoyl-[acp] + Malonyl-[acyl-carrier protein] <=> 3-Oxostearoyl-[acp] + Acyl-carrier protein + CO2 (R07762, EC 2.3.1.179). Catalysed by 3-oxoacyl-[acyl-carrier-protein] synthase II: AYR52_13195.
3-Oxostearoyl-[acp] <=> (3R)-3-Hydroxyoctadecanoyl-[acyl-carrier protein]. 3-Oxostearoyl-[acp] + NADPH + H+ <=> (3R)-3-Hydroxyoctadecanoyl-[acyl-carrier protein] + NADP+ (R07763, EC 1.1.1.100). Catalysed by 3-oxoacyl-[acyl-carrier protein] reductase: AYR52_12725, AYR52_05135, AYR52_13190, AYR52_06840.
(3R)-3-Hydroxyoctadecanoyl-[acyl-carrier protein] <=> (2E)-Octadecenoyl-[acp]. (3R)-3-Hydroxyoctadecanoyl-[acyl-carrier protein] <=> (2E)-Octadecenoyl-[acp] + H2O (R07764, EC 2.3.1.-, 4.2.1.-). Catalysed by 3-hydroxyacyl-[acyl-carrier-protein] dehydratase: AYR52_13165, AYR52_13205.
(2E)-Octadecenoyl-[acp] <=> Octadecanoyl-[acyl-carrier protein]. (2E)-Octadecenoyl-[acp] + NADH + H+ <=> Octadecanoyl-[acyl-carrier protein] + NAD+ (R07765, EC 1.3.1.9). Catalysed by enoyl-[acyl-carrier protein] reductase I: AYR52_13230.

Other genes on the map
AYR52_03460: acyl carrier protein [K02078]
AYR52_13180: acyl carrier protein [K02078]

Modules complete in this genome
Fatty acid biosynthesis, initiation (M00082)
Fatty acid biosynthesis, elongation (M00083)
